Nucleocytoplasmic transport - Choristoneura fumiferana (eastern spruce budworm)
KEGG pathway cfum03013
Organism: Choristoneura fumiferana (eastern spruce budworm) (Eukaryotes > Animals > Insects > Lepidoptera)
Derived from the reference map by orthology, which does not show that the pathway is active here.
Only part of this genome's gene assignments is listed here.
Class: Genetic Information Processing > Translation

[Genes]
- eEF1alpha1 (141437736): elongation factor 1-alpha [K03231]
- Nmd3 (141427501): 60S ribosomal export protein NMD3 [K07562]
- Ran (141428000): GTP-binding nuclear protein Ran [K07936]
- Mgtor (141430430): nucleoprotein TPR [K09291]
- lwr (141437306): ubiquitin-conjugating enzyme E2 I [K10577]
- 141436263: small ubiquitin-related modifier 3-like [K12160]
- 141428827: E3 SUMO-protein ligase RanBP2 [K12172; EC 2.3.2.-]
- 141430891: ATP-dependent RNA helicase UAP56/SUB2 [K12812; EC 5.6.2.7]
- tsu (141443462): RNA-binding protein 8A [K12876]
- mago (141430490): protein mago nashi [K12877]
- Hpr1 (141430665): THO complex subunit 1 [K12878]
- tho2 (141443437): THO complex subunit 2 [K12879]
- tex (141442437): THO complex subunit 3 [K12880]
- Ref1 (141436966): THO complex subunit 4 [K12881]
- Cbp80 (141439876): nuclear cap-binding protein subunit 1 [K12882]
- Cbp20 (141429180): nuclear cap-binding protein subunit 2 [K12883]
- Snup (141437652): snurportin-1 [K13151]
- Srrm1 (141433364): serine/arginine repetitive matrix protein 1 [K13171]
- thoc6 (141427889): THO complex subunit 6 [K13175]
- thoc7 (141436117): THO complex subunit 7 [K13176]
- Nxt1 (141432623): NTF2-related export protein 1/2 [K14285]
- Ranbp21 (141445280): exportin-5 [K14289]
- Phax (141434810): phosphorylated adapter RNA export protein [K14291]
- Pym (141437083): partner of Y14 and mago [K14294]
- Nup50 (141444389): nuclear pore complex protein Nup50 [K14295]
- 141436827: nuclear pore complex protein Nup153 [K14296]
- Nup98-96 (141444490): nuclear pore complex protein Nup98-Nup96 [K14297]
- Rae1 (141441428): mRNA export factor [K14298]
- Nup44A (141434662): nucleoporin SEH1 [K14299]
- 141433036: nuclear pore complex protein Nup133 [K14300]
- Nup107 (141436337): nuclear pore complex protein Nup107 [K14301]
- Nup160 (141430415): nuclear pore complex protein Nup160 [K14303]
- Nup75 (141428797): nuclear pore complex protein Nup85 [K14304]
- Nup43 (141438234): nuclear pore complex protein Nup43 [K14305]
- Nup62 (141440110): nuclear pore complex protein Nup62 [K14306]
- Nup58 (141435609): nucleoporin p58/p45 [K14307]
- Nup54 (141426555): nuclear pore complex protein Nup54 [K14308]
- 141426809: nuclear pore complex protein Nup93 [K14309]
- Nup205 (141434147): nuclear pore complex protein Nup205 [K14310]
- Nup188 (141438321): nuclear pore complex protein Nup188 [K14311]
- Nup154 (141428163): nuclear pore complex protein Nup155 [K14312]
- Gp210 (141440689): nuclear pore complex protein Nup210 [K14314]
- Ndc1 (141434047): nucleoporin NDC1 [K14315]
- mbo (141431403): nuclear pore complex protein Nup88 [K14318]
- 141444689: Ran GTPase-activating protein 1 [K14319]
- 141440686: aladin [K14320]
- 141440974: nucleoporin-like protein 2 [K14321]
- btz (141442013): protein CASC3 [K14323]
- Bin1 (141436475): histone deacetylase complex subunit SAP18 [K14324]
- 141437423: RNA-binding protein with serine-rich domain 1 [K14325]
- Upf1 (141439495): regulator of nonsense transcripts 1 [K14326; EC 5.6.2.5, 5.6.2.3]
- Upf2 (141426808): regulator of nonsense transcripts 2 [K14327]
- Upf3 (141438278): regulator of nonsense transcripts 3 [K14328]
- Kap-alpha1 (141427495): importin subunit alpha-6/7 [K15042]
- 141443786: importin subunit alpha-1/8 [K15043]
- Tnpo-SR (141432272): transportin-3 [K15436]
- Cse1 (141441801): exportin-2 (importin alpha re-exporter) [K18423]
- Ranbp16 (141443131): exportin-7 [K18460]
- Dbp80 (141445449): ATP-dependent RNA helicase DDX19/DBP5 [K18655; EC 5.6.2.7]
- Gle1 (141432534): nucleoporin GLE1 [K18723]
- Tnpo (141438163): transportin-1 [K18752]
- Karybeta3 (141430118): importin-5 [K20222]
- msk (141437180): importin-7 [K20223]
- Kr-h2 (141435929): transmembrane protein 33 [K20724]
- 141426139: importin subunit alpha-4/3 [K23583]
- Kap-alpha3 (141426938): importin subunit alpha-4/3 [K23583]
- Elys (141430527): protein ELYS [K25129]
- Impbeta11 (141439653): importin-11 [K25201]
- 141436623: exportin-4 [K25203]
- 141436747: exportin-6 [K25204]
